FAD biosynthesis in Candidatus Accumulibacter regalis

Class: Cofactor biosynthesis. Proteins placed by automatic annotation (unreviewed entries).

Sub-pathway: FAD from FMN
Step 1 of 1: FAD synthase (EC 2.7.7.2); riboflavin kinase (EC 2.7.1.26). Genes: ribF (AW11_01633, A0A011RDK5)
  FMN + ATP + H(+) = FAD + diphosphate [RHEA:17237]
  riboflavin + ATP = FMN + ADP + H(+) [RHEA:14357]
